Purine biosynthesis in Tumebacillus avium AR23208

Genome GCF_002162355.1 (Bacilli); 15 of 20 orthologous groups present.

- PurF, Glutamine phosphoribosylpyrophosphate amidotransferase (COG0034; EC 2.4.2.14): CBW65_RS09090 (WP_087459177.1, 472 aa)
  5-phospho-beta-D-ribosylamine + L-glutamate + diphosphate = 5-phospho-alpha-D-ribose 1-diphosphate + L-glutamine + H2O
- PurD, Phosphoribosylamine-glycine ligase (COG0151; EC 6.3.4.13): CBW65_RS09110 (WP_087456553.1, 420 aa)
  5-phospho-beta-D-ribosylamine + glycine + ATP = N(1)-(5-phospho-beta-D-ribosyl)glycinamide + ADP + phosphate + H(+)
- PurN, Folate-dependent phosphoribosylglycinamide formyltransferase (COG0299; EC 2.1.2.2): CBW65_RS09100 (WP_087456551.1, 202 aa)
  N(1)-(5-phospho-beta-D-ribosyl)glycinamide + (6R)-10-formyltetrahydrofolate = N(2)-formyl-N(1)-(5-phospho-beta-D-ribosyl)glycinamide + (6S)-5,6,7,8-tetrahydrofolate + H(+)
- PurL1, Phosphoribosylformylglycinamidine (FGAM) synthase, synthetase domain (COG0046; EC 6.3.5.3): CBW65_RS09085 (WP_198299793.1, 744 aa)
  N(2)-formyl-N(1)-(5-phospho-beta-D-ribosyl)glycinamide + L-glutamine + ATP + H2O = 2-formamido-N(1)-(5-O-phospho-beta-D-ribosyl)acetamidine + L-glutamate + ADP + phosphate + H(+)
- PurL2, Phosphoribosylformylglycinamidine (FGAM) synthase, glutamine amidotransferase domain (COG0047; EC 6.3.5.3): CBW65_RS09080 (WP_087456549.1, 226 aa)
  N(2)-formyl-N(1)-(5-phospho-beta-D-ribosyl)glycinamide + L-glutamine + ATP + H2O = 2-formamido-N(1)-(5-O-phospho-beta-D-ribosyl)acetamidine + L-glutamate + ADP + phosphate + H(+)
- PurS, Phosphoribosylformylglycinamidine (FGAM) synthase, PurS subunit (COG1828; EC 6.3.5.3): CBW65_RS09075 (WP_087456548.1, 82 aa)
  N(2)-formyl-N(1)-(5-phospho-beta-D-ribosyl)glycinamide + L-glutamine + ATP + H2O = 2-formamido-N(1)-(5-O-phospho-beta-D-ribosyl)acetamidine + L-glutamate + ADP + phosphate + H(+)
- PurM, Phosphoribosylaminoimidazole (AIR) synthetase (COG0150; EC 6.3.3.1): CBW65_RS09095 (WP_087456550.1, 344 aa)
  2-formamido-N(1)-(5-O-phospho-beta-D-ribosyl)acetamidine + ATP = 5-amino-1-(5-phospho-beta-D-ribosyl)imidazole + ADP + phosphate + H(+)
- PurE, Phosphoribosylcarboxyaminoimidazole (NCAIR) mutase (COG0041; EC 5.4.99.18): CBW65_RS09060 (WP_087456546.1, 170 aa)
  5-carboxyamino-1-(5-phospho-D-ribosyl)imidazole + H(+) = 5-amino-1-(5-phospho-D-ribosyl)imidazole-4-carboxylate
- PurC, Phosphoribosylaminoimidazole-succinocarboxamide (SAICAR) synthase (COG0152; EC 6.3.2.6): CBW65_RS09070 (WP_087459175.1, 238 aa)
  5-amino-1-(5-phospho-D-ribosyl)imidazole-4-carboxylate + L-aspartate + ATP = (2S)-2-[5-amino-1-(5-phospho-beta-D-ribosyl)imidazole-4-carboxamido]succinate + ADP + phosphate + 2 H(+)
- PurB, Adenylosuccinate lyase (COG0015; EC 4.3.2.2): CBW65_RS09065 (WP_087456547.1, 430 aa)
  (1) N(6)-(1,2-dicarboxyethyl)-AMP = fumarate + AMP. (2) (2S)-2-[5-amino-1-(5-phospho-beta-D-ribosyl)imidazole-4-carboxamido]succinate = 5-amino-1-(5-phospho-beta-D-ribosyl)imidazole-4-carboxamide + fumarate
- PurH, Phosphoribosylaminoimidazolecarboxamide formyltransferase (AICAR transformylase) (COG0138; EC 2.1.2.3): CBW65_RS09105 (WP_087456552.1, 515 aa)
  (6R)-10-formyltetrahydrofolate + 5-amino-1-(5-phospho-beta-D-ribosyl)imidazole-4-carboxamide = 5-formamido-1-(5-phospho-D-ribosyl)imidazole-4-carboxamide + (6S)-5,6,7,8-tetrahydrofolate
- PurA, Adenylosuccinate synthase (COG0104; EC 6.3.4.4): CBW65_RS06705 (WP_087456204.1, 430 aa)
  IMP + L-aspartate + GTP = N(6)-(1,2-dicarboxyethyl)-AMP + GDP + phosphate + 2 H(+)
- GuaB, IMP dehydrogenase/GMP reductase (COG0516; EC 1.1.1.205): CBW65_RS07255 (WP_087456303.1, 486 aa)
  IMP + NAD(+) + H2O = XMP + NADH + H(+)
- GuaA1, GMP synthase, glutamine amidotransferase domain (COG0518; EC 6.3.5.2): CBW65_RS09040 (WP_198299792.1, 512 aa)
  XMP + L-glutamine + ATP + H2O = GMP + L-glutamate + AMP + diphosphate + 2 H(+)
- GuaA2, GMP synthase, PP-ATPase domain/subunit (COG0519; EC 6.3.5.2): CBW65_RS09040 (WP_198299792.1, 512 aa)
  XMP + L-glutamine + ATP + H2O = GMP + L-glutamate + AMP + diphosphate + 2 H(+)
Not found in this genome: PurT (COG0027), PurU (COG0788), PurK (COG0026), PurP (COG1759), PurO (COG3363)
